Organism: Malus domestica
Source: MapMan bin assignment (PLAZA 5.0)

Monoacylglycerol (9):
MD16G1041900, MD01G1119700, MD17G1244600, MD03G1288300, MD10G1300100, MD07G1188700, MD16G1042000, MD11G1309800, MD09G1252900

Subgroup 2 (23):
MD12G1087400, MD15G1284800, MD09G1115900, MD15G1081200, MD17G1107700, MD02G1173000, MD09G1171500, MD15G1284700, MD15G1081300, MD09G1115600, MD09G1115800, MD14G1083100, MD17G1107600, MD02G1172900, MD07G1151200, MD10G1098600, MD17G1013800, MD09G1171400, MD09G1115500, MD17G1107400, MD15G1421100, MD09G1013100, MD09G1115700

MapMan bin: Lipid metabolism > lipid degradation > triacylglycerol lipase activities
Identifier: 5.7.1
Parent bin: Lipid metabolism > lipid degradation
Child terms with annotated genes: Lipid metabolism > lipid degradation > triacylglycerol lipase activities > monoacylglycerol lipase (9); Lipid metabolism > lipid degradation > triacylglycerol lipase activities > diacyl-/triacylglycerol lipase activities (23)
